MapMan bin: Carbohydrate metabolism > plastidial glycolysis > phosphoglycerate kinase
Species: Brachypodium distachyon
Database: MapMan bin assignment (PLAZA 5.0)
Identifier: 3.12.5
Parent bin: Carbohydrate metabolism > plastidial glycolysis

Genes assigned to this bin (1):
- LOC100831948 (phosphoglycerate kinase, chloroplastic)
